Pathway: Oxidative phosphorylation - Intestinibaculum porci
KEGG pathway ebm00190
Organism: Intestinibaculum porci (Prokaryotes > Bacteria > other Bacillota > Intestinibaculum)
The steps and any description are KEGG's general ones. This genome's genes are matched to them by orthology.
Only part of this genome's gene assignments is listed here.
Class: Metabolism > Energy metabolism

Genes:
  ppk (SG0102_25540): polyphosphate kinase [K00937; EC 2.7.4.1]
  atpF (SG0102_29760): F-type H+-transporting ATPase subunit b [K02109]
  SG0102_29770: hypothetical protein [K02110]
  SG0102_29740: ATP synthase subunit alpha [K02111; EC 7.1.2.2, 7.2.2.1]
  atpD_2 (SG0102_29720): ATP synthase subunit beta [K02112; EC 7.1.2.2, 7.2.2.1]
  atpH (SG0102_29750): F-type H+-transporting ATPase subunit delta [K02113]
  atpC (SG0102_29710): F-type H+-transporting ATPase subunit epsilon [K02114]
  atpG (SG0102_29730): F-type H+-transporting ATPase subunit gamma [K02115]
  atpA (SG0102_05120): V-type ATP synthase alpha chain [K02117; EC 7.1.2.2, 7.2.2.1]
  atpD_1 (SG0102_05140): V/A-type H+/Na+-transporting ATPase subunit D [K02120]
  SG0102_06820: manganese-dependent inorganic pyrophosphatase [K15986; EC 3.6.1.1]

Modules complete in this genome:
  F-type ATPase, prokaryotes and chloroplasts (M00157)
